Organism: Mus musculus (translated from human by orthology)

Regulation collected from pathway and interaction resources:
- [this gene product] ([this gene product]) acts on [this gene product] [HINT, PhosphoSite, phosphoELM; PMID 18258260, 12138090, 9016777]
- Map3k1 acts on [this gene product] [PhosphoPoint, SPIKE; PMID 14743216, 17145710]
- Map3k14 (Mitogen-activated protein kinase kinase kinase 14) acts on [this gene product] [PhosphoPoint, SPIKE; PMID 14743216, 17145710]
- Prkca acts on [this gene product] [HPRD, PhosphoPoint, PhosphoSite, SIGNOR; PMID 12138090, 9016777]
- Yes1 (Tyrosine-protein kinase Yes) acts on [this gene product] [DOMINO, HINT, HPRD, Lit-BM-17, PhosphoPoint; PMID 12138090, 16741966]
- Signalling regulators without a cited paper, each activates [this gene product]: Eif5b, Eif6 [Wang]
- Myc (Myc proto-oncogene protein) induces transcription of [this gene product] [DoRothEA-A, ENCODE-proximal, HOCOMOCO, HTRI, HTRIdb, JASPAR, RegNetwork, TFactS, TRED, DoRothEA confidence A; PMID 11085504, 12695333]
- Ar (Androgen receptor) regulates transcription of [this gene product] [HTRIdb; PMID 20610535]
- Phosphorylation at Ser137 by Prkca [HPRD, KEA; PMID 12138090, 9016777]; [this gene product] [KEA; PMID 12138090, 9016777]
- Phosphorylation at Ser168 by Prkca [HPRD, KEA, SIGNOR; PMID 12138090, 9016777]; [this gene product] [KEA; PMID 12138090, 9016777]; Prkca [SIGNOR; PMID 9016777]
- Binding partners, no direction known: Psen1 [DIP, Lit-BM-17; PMID 10508860]; Rpl11 [HINT, Wang; PMID 26496610, 35271311]; Rpl18a [HINT, Wang; PMID 25957688, 26496610, 31160784, 35674491, 36259929, 36909531, 37020024, 37410842, 38383789]; Rpl19 [HINT, Wang; PMID 26496610, 35271311]; Rpl21 [HINT, Wang; PMID 25957688, 31160784, 35674491, 36259929, 36909531, 37020024, 37410842, 38383789]; Rpl4 [HINT, Wang; PMID 26496610, 35271311]; Rpl5 [HINT, Wang; PMID 25957688, 26496610, 31160784, 35271311, 35674491, 36259929, 36909531, 37020024, 37410842, 38383789]; Rps16 [HINT, Wang; PMID 26496610, 35271311]; Src [DOMINO, HINT; PMID 12138090, 16741966]; Tbpl1 [HPRD, SPIKE; PMID 16169070]

Target: Rpl10
Identifier: Q6ZWV3
Protein name: Large ribosomal subunit protein uL16